One subsystem of 16bestgem Desmarestia herbacea MALE, a genome-scale metabolic model of Desmarestia herbacea: 4 reactions and 10 genes.

1. chitin amidohydrolase
   chitin + H2O => chitosan + acetate  (cytosol)
   Genes: D_herbacea_M_contig106_694_1

2. Acetate:CoA ligase (AMP-forming)
   coenzyme A + acetate + ATP <=> acetyl-CoA + diphosphate + AMP  (cytosol)
   Genes: (D_herbacea_M_contig5_11896_1) or (D_herbacea_M_contig145_2652_1) or (D_herbacea_M_contig54_12480_1) or (D_herbacea_M_contig61_13432_1)

3. L-Malate glyoxylate-lyase (CoA-acetylating)
   acetyl-CoA + H2O + glyoxylate => H+ + (S)-malate + coenzyme A  (cytosol)
   Genes: D_herbacea_M_contig282_7691_1

4. (S)-Malate:NADP+ oxidoreductase(oxaloacetate-decarboxylating)
   (S)-malate + NAD+ => NADH + pyruvate + CO2  (cytosol)
   Genes: (D_herbacea_M_contig90_15739_1) or (D_herbacea_M_contig16_3283_1) or (D_herbacea_M_contig8_14954_1) or (D_herbacea_M_contig339_8969_1)

Genes: D_herbacea_M_contig90_15739_1, D_herbacea_M_contig16_3283_1, D_herbacea_M_contig8_14954_1, D_herbacea_M_contig339_8969_1, D_herbacea_M_contig5_11896_1, D_herbacea_M_contig145_2652_1, D_herbacea_M_contig54_12480_1, D_herbacea_M_contig61_13432_1, D_herbacea_M_contig106_694_1, D_herbacea_M_contig282_7691_1

Subsystem: chitin degradation to ethanol